MapMan bin: Amino acid metabolism > biosynthesis
Species: Chondrus crispus
Database: MapMan bin assignment (Mercator4 X4, Ensembl Plants 39)
Identifier: 4.1
Parent bin: Amino acid metabolism
Child terms with annotated genes: Amino acid metabolism > biosynthesis > glutamate family (24); Amino acid metabolism > biosynthesis > aspartate family (20); Amino acid metabolism > biosynthesis > pyruvate family (8); Amino acid metabolism > biosynthesis > serine family (6); Amino acid metabolism > biosynthesis > shikimate family (19)

Amino acid metabolism > biosynthesis > glutamate family (24):
- argB (acetylglutamate kinase)
- carA (carbamoyl phosphate synthase small subunit)
- CHC_T00000167001 (hypothetical protein)
- CHC_T00001287001 (hypothetical protein)
- CHC_T00001376001 (hypothetical protein)
- CHC_T00001580001 (hypothetical protein)
- CHC_T00002893001 (hypothetical protein)
- CHC_T00004007001 (hypothetical protein)
- CHC_T00005123001 (hypothetical protein)
- CHC_T00007726001 (hypothetical protein)
- CHC_T00008128001 (hypothetical protein)
- CHC_T00008260001 (glutamate N-acetyltransferase / amino-acid N-acetyltransferase)
- CHC_T00008340001 (acetylornithine transaminase)
- CHC_T00008349001 (glutamate-5-semialdehyde dehydrogenase)
- CHC_T00008357001 (N-acetylglutamate syntthase, MCP-like)
- CHC_T00008451001 (histidinol dehydrogenase)
- CHC_T00008556001 (imidazoleglycerol-phosphate dehydratase (IGPD))
- CHC_T00008596001 (carbamoyl-phosphate synthase, pyrimidine-specific, large chain)
- CHC_T00009141001 (probable histidinol-phosphate aminotransferase)
- CHC_T00009173001 (Malate dehydrogenase)
- CHC_T00009278001 (N-acetyl-gamma-glutamyl-phosphate reductase)
- CHC_T00009292001 (Malate dehydrogenase)
- CHC_T00009483001 (2C-methyl-D-erythritol 2,4-cyclodiphosphate synthase)
- CHC_T00010056001 (Glutamine-dependent carbamoyl-phosphate synthase, Aspartate carbamoyltransferase, Dihydroorotase)

Amino acid metabolism > biosynthesis > aspartate family (20):
- CHC_T00008929001 (ketol-acid reductoisomerase)
- CHC_T00009423001 (aspartate-semialdehyde dehydrogenase (AsA dehydrogenase))
- CHC_T00004852001 (hypothetical protein)
- ilvB (acetolactatate synthetase large subunit)
- CHC_T00005524001 (hypothetical protein)
- CHC_T00009326001 (5-methyltetrahydropteroyltriglutamate--homocysteine methyltransferase)
- ilvH (acetolactate synthase small subunit)
- CHC_T00000306001 (hypothetical protein)
- CHC_T00006235001 (hypothetical protein)
- CHC_T00009352001 (diaminopimelate decarboxylase)
- CHC_T00002228001 (hypothetical protein)
- CHC_T00003864001 (hypothetical protein)
- CHC_T00009385001 (dihydroxy-acid dehydratase)
- CHC_T00008550001 (fusion protein of aspartate kinase and homoserine dehydrogenase)
- CHC_T00009376001 (threonine synthase)
- CHC_T00008547001 (Cystathionine gamma-synthase, Rhodoplastic CGS1)
- CHC_T00008379001 (nitrilase)
- CHC_T00007475001 (hypothetical protein)
- CHC_T00003353001 (hypothetical protein)
- CHC_T00004458001 (hypothetical protein)

Amino acid metabolism > biosynthesis > pyruvate family (8):
CHC_T00003864001, CHC_T00008929001, CHC_T00009087001, CHC_T00009184001, CHC_T00009385001, CHC_T00009551001, ilvB, ilvH

Amino acid metabolism > biosynthesis > serine family (6):
- CHC_T00000094001 (hypothetical protein)
- CHC_T00003586001 (hypothetical protein)
- CHC_T00006166001 (hypothetical protein)
- CHC_T00008323001 (serine hydroxymethyltransferase, cytosolic (glycine hydroxymethyltransferase))
- CHC_T00008746001 (Serine racemase CcSR)
- CHC_T00008894001 (Serine O-acetyltransferase SAT)

Amino acid metabolism > biosynthesis > shikimate family (19):
CHC_T00008976001, CHC_T00008898001, CHC_T00009255001, CHC_T00007254001, CHC_T00009474001, CHC_T00006498001, CHC_T00009382001, CHC_T00009338001, CHC_T00006973001, CHC_T00001829001, trpG, CHC_T00008561001, CHC_T00003465001, CHC_T00003361001, CHC_T00004022001, CHC_T00003598001, trpA, CHC_T00008653001, CHC_T00003833001
